Pathway: Glycolysis / Gluconeogenesis - Pseudomonas glycinae
KEGG pathway pgy00010
Organism: Pseudomonas glycinae (Prokaryotes > Bacteria > other Gammaproteobacteria > Pseudomonas)
Genes are placed on KEGG's reference pathway by orthology. The organism may not use every step.
Class: Metabolism > Carbohydrate metabolism

[Gluconeogenesis, oxaloacetate => fructose-6P (module M00003, complete in this genome)]
Step 1: Oxaloacetate => Phosphoenolpyruvate. ATP + Oxaloacetate <=> ADP + Phosphoenolpyruvate + CO2 (R00341, EC 4.1.1.49). Catalysed by phosphoenolpyruvate carboxykinase (ATP): AWU82_21145.
Step 2: Phosphoenolpyruvate <=> 2-Phospho-D-glycerate. 2-Phospho-D-glycerate <=> Phosphoenolpyruvate + H2O (R00658, EC 4.2.1.11). Catalysed by enolase 1/2/3: AWU82_03750.
Step 3: 2-Phospho-D-glycerate <=> 3-Phospho-D-glycerate (R01518, EC 5.4.2.12). Catalysed by 2,3-bisphosphoglycerate-independent phosphoglycerate mutase: AWU82_21495.
Step 4: 3-Phospho-D-glycerate <=> 3-Phospho-D-glyceroyl phosphate. ATP + 3-Phospho-D-glycerate <=> ADP + 3-Phospho-D-glyceroyl phosphate (R01512, EC 2.7.2.3). Catalysed by phosphoglycerate kinase: pgk (AWU82_08535).
Step 5: 3-Phospho-D-glyceroyl phosphate <=> D-Glyceraldehyde 3-phosphate. D-Glyceraldehyde 3-phosphate + Orthophosphate + NAD+ <=> 3-Phospho-D-glyceroyl phosphate + NADH + H+ (R01061, EC 1.2.1.12). Catalysed by glyceraldehyde 3-phosphate dehydrogenase (phosphorylating): AWU82_11950, gap (AWU82_25875).
Step 6: D-Glyceraldehyde 3-phosphate <=> Glycerone phosphate (R01015, EC 5.3.1.1). Catalysed by triosephosphate isomerase (TIM): AWU82_20010.
Step 7: Glycerone phosphate + D-Glyceraldehyde 3-phosphate <=> D-Fructose 1,6-bisphosphate. D-Fructose 1,6-bisphosphate <=> Glycerone phosphate + D-Glyceraldehyde 3-phosphate (R01068, EC 4.1.2.13). Catalysed by fructose-bisphosphate aldolase, class II: fba (AWU82_08550).
Step 8: D-Fructose 1,6-bisphosphate => D-Fructose 6-phosphate. D-Fructose 1,6-bisphosphate + H2O <=> D-Fructose 6-phosphate + Orthophosphate (R00762, EC 3.1.3.11). Catalysed by fructose-1,6-bisphosphatase I: AWU82_21580.

[Pyruvate oxidation, pyruvate => acetyl-CoA (module M00307, complete in this genome)]
Step 1: Pyruvate + Thiamin diphosphate => 2-(alpha-Hydroxyethyl)thiamine diphosphate. Pyruvate + Thiamin diphosphate <=> 2-(alpha-Hydroxyethyl)thiamine diphosphate + CO2 (R00014, EC 1.2.4.1). Catalysed by pyruvate dehydrogenase E1 component: aceE (AWU82_22155).
Step 2: 2-(alpha-Hydroxyethyl)thiamine diphosphate + Enzyme N6-(lipoyl)lysine <=> [Dihydrolipoyllysine-residue acetyltransferase] S-acetyldihydrolipoyllysine + Thiamin diphosphate (R03270, EC 1.2.4.1). Catalysed by pyruvate dehydrogenase E1 component: aceE.
Step 3: [Dihydrolipoyllysine-residue acetyltransferase] S-acetyldihydrolipoyllysine <=> Acetyl-CoA + Enzyme N6-(dihydrolipoyl)lysine. Acetyl-CoA + Enzyme N6-(dihydrolipoyl)lysine <=> CoA + [Dihydrolipoyllysine-residue acetyltransferase] S-acetyldihydrolipoyllysine (R02569, EC 2.3.1.12). Catalysed by pyruvate dehydrogenase E2 component (dihydrolipoyllysine-residue acetyltransferase): AWU82_22150.
* Alternative to steps 1-3: Pyruvate => Acetyl-CoA. Pyruvate + CoA + NAD+ <=> Acetyl-CoA + CO2 + NADH + H+ (R00209, EC 1.2.1.104). Catalysed by pyruvate dehydrogenase E1 component: aceE; dihydrolipoyl dehydrogenase: lpdA (AWU82_01040), lpdA (AWU82_06590), lpdA (AWU82_09965); pyruvate dehydrogenase E2 component (dihydrolipoyllysine-residue acetyltransferase): AWU82_22150.
Step 4: Enzyme N6-(dihydrolipoyl)lysine <=> Enzyme N6-(lipoyl)lysine. Enzyme N6-(dihydrolipoyl)lysine + NAD+ <=> Enzyme N6-(lipoyl)lysine + NADH + H+ (R07618, EC 1.8.1.4). Catalysed by dihydrolipoyl dehydrogenase: lpdA.

[Glycolysis (Embden-Meyerhof pathway), glucose => pyruvate (module M00001, partly present)]
Step 1: alpha-D-Glucose => alpha-D-Glucose 6-phosphate. ATP + alpha-D-Glucose <=> ADP + alpha-D-Glucose 6-phosphate (R01786, EC 2.7.1.2). Catalysed by glucokinase: AWU82_25865.
Step 2: alpha-D-Glucose 6-phosphate <=> D-Fructose 6-phosphate (R13199, EC 5.3.1.9). Catalysed by glucose-6-phosphate isomerase: AWU82_16170.
Step 3: D-Fructose 6-phosphate => D-Fructose 1,6-bisphosphate. Reaction R00756 or R05805. No gene is listed for this step.
Step 4: D-Fructose 1,6-bisphosphate <=> Glycerone phosphate + D-Glyceraldehyde 3-phosphate. Reaction R01068 (fba), as in step 7 of module M00003.
Step 5: Glycerone phosphate <=> D-Glyceraldehyde 3-phosphate. Reaction R01015 (AWU82_20010), as in step 6 of module M00003.
Step 6: D-Glyceraldehyde 3-phosphate <=> 3-Phospho-D-glyceroyl phosphate. Reaction R01061 (AWU82_11950, gap), as in step 5 of module M00003.
Step 7: 3-Phospho-D-glyceroyl phosphate <=> 3-Phospho-D-glycerate. Reaction R01512 (pgk), as in step 4 of module M00003.
Step 8: 3-Phospho-D-glycerate <=> 2-Phospho-D-glycerate. Reaction R01518 (AWU82_21495), as in step 3 of module M00003.
Step 9: 2-Phospho-D-glycerate <=> Phosphoenolpyruvate. Reaction R00658 (AWU82_03750), as in step 2 of module M00003.
Step 10: Phosphoenolpyruvate => Pyruvate. ATP + Pyruvate <=> ADP + Phosphoenolpyruvate (R00200, EC 2.7.1.40). Catalysed by pyruvate kinase: pyk (AWU82_00920), pyk (AWU82_26255).

[Further reactions]
* alpha-D-Glucose <=> beta-D-Glucose (R01602, EC 5.1.3.3). Catalysed by aldose 1-epimerase: AWU82_11130.
* beta-D-Glucose => beta-D-Glucose 6-phosphate. ATP + beta-D-Glucose <=> ADP + beta-D-Glucose 6-phosphate (R01600, EC 2.7.1.2). Catalysed by glucokinase: AWU82_25865.
* alpha-D-Glucose 6-phosphate <=> beta-D-Glucose 6-phosphate (R02739, EC 5.1.3.15, 5.3.1.9). Catalysed by glucose-6-phosphate 1-epimerase: AWU82_06875; glucose-6-phosphate isomerase: AWU82_16170.
* alpha-D-Glucose 6-phosphate <=> beta-D-Fructose 6-phosphate (R02740, EC 5.3.1.9). Catalysed by glucose-6-phosphate isomerase: AWU82_16170.
* D-Glyceraldehyde 3-phosphate => 3-Phospho-D-glycerate. D-Glyceraldehyde 3-phosphate + NADP+ + H2O <=> 3-Phospho-D-glycerate + NADPH + H+ (R01058, EC 1.2.1.9). Catalysed by glyceraldehyde-3-phosphate dehydrogenase (NADP+): AWU82_14695.
* Pyruvate <=> Phosphoenolpyruvate. ATP + Pyruvate + H2O <=> AMP + Phosphoenolpyruvate + Orthophosphate (R00199, EC 2.7.9.2). Catalysed by pyruvate, water dikinase: AWU82_01815.
* Acetate => Acetyl-CoA. ATP + Acetate + CoA <=> AMP + Diphosphate + Acetyl-CoA (R00235, EC 6.2.1.1). Catalysed by acetyl-CoA synthetase: AWU82_13260, acs (AWU82_16175), acs (AWU82_25465).
* Acetaldehyde <=> Acetate. Acetaldehyde + NAD+ + H2O <=> Acetate + NADH + H+ (R00710, EC 1.2.1.3). Catalysed by aldehyde dehydrogenase (NAD+): AWU82_15830.
* Acetaldehyde <=> Acetate. Acetaldehyde + NADP+ + H2O <=> Acetate + NADPH + H+ (R00711, EC 1.2.1.-). Catalysed by aldehyde dehydrogenase: AWU82_17080.
* Ethanol <=> Acetaldehyde. Ethanol + NADP+ <=> Acetaldehyde + NADPH + H+ (R00746, EC 1.1.1.2). Catalysed by alcohol/geraniol dehydrogenase (NADP+): AWU82_15370; alcohol dehydrogenase (NADP+): AWU82_24570.
* Ethanol <=> Acetaldehyde. Ethanol + NAD+ <=> Acetaldehyde + NADH + H+ (R00754, EC 1.1.1.1). Catalysed by S-(hydroxymethyl)glutathione dehydrogenase / alcohol dehydrogenase: AWU82_03770; alcohol dehydrogenase: AWU82_22930.
* D-Glucose 1-phosphate <=> alpha-D-Glucose 6-phosphate (R00959, EC 5.4.2.2). Catalysed by phosphoglucomutase: AWU82_13845; phosphomannomutase / phosphoglucomutase: AWU82_07255.
* Ethanol => Acetaldehyde. Ethanol + Ubiquinone <=> Acetaldehyde + Ubiquinol (R09479, EC 1.1.5.5). Catalysed by alcohol dehydrogenase (quinone), cytochrome c subunit: AWU82_05995, AWU82_14805.

[Modules complete in this genome]
* Glycolysis, core module involving three-carbon compounds (M00002)
* Gluconeogenesis, oxaloacetate => fructose-6P (M00003)
* Pyruvate oxidation, pyruvate => acetyl-CoA (M00307)
